Pathway: Styrene degradation - Streptomyces marincola
KEGG pathway smao00643
Organism: Streptomyces marincola (Prokaryotes > Bacteria > Actinomycetota > Streptomyces)
Derived from the reference map by orthology, which does not show that the pathway is active here.
Class: Metabolism > Xenobiotics biodegradation and metabolism

Reactions
Homogentisate => 4-Maleylacetoacetate. Homogentisate + Oxygen <=> 4-Maleylacetoacetate (R02519, EC 1.13.11.5). Catalysed by homogentisate 1,2-dioxygenase: CAG99_24275.
4-Fumarylacetoacetate => Fumarate + Acetoacetate. Acetoacetate + Fumarate <=> 4-Fumarylacetoacetate + H2O (R01364, EC 3.7.1.2). Catalysed by fumarylacetoacetase: CAG99_02005.
Acrylamide => Acrylic acid. Acrylic acid + Ammonia <=> Acrylamide + H2O (R05551, EC 3.5.1.4). Catalysed by amidase: CAG99_18545.
2-Phenylacetamide => Phenylacetic acid. 2-Phenylacetamide + H2O <=> Phenylacetic acid + Ammonia (R02540, EC 3.5.1.4). Catalysed by amidase: CAG99_18545.
